DTDP-L-rhamnose biosynthesis in Microbulbifer thermotolerans

Class: Carbohydrate biosynthesis. Proteins placed by automatic annotation (unreviewed entries).

Member: dTDP-4-dehydrorhamnose reductase (EC 1.1.1.133). Genes: A3224_02630 (A0A143HJD8)
  dTDP-beta-L-rhamnose + NADP(+) = dTDP-4-dehydro-beta-L-rhamnose + NADPH + H(+) [RHEA:21796]
